Pathway: Fatty acid degradation - Corynebacterium rouxii
KEGG pathway crf00071
Organism: Corynebacterium rouxii (Prokaryotes > Bacteria > Actinomycetota > Corynebacterium)
Derived from the reference map by orthology, which does not show that the pathway is active here.
Only part of this genome's gene assignments is listed here.
Class: Metabolism > Lipid metabolism

[Reactions]
  Hexadecanoic acid <=> Palmitoyl-CoA. ATP + Hexadecanoic acid + CoA <=> AMP + Palmitoyl-CoA + Diphosphate (R01280, EC 6.2.1.3). Catalysed by long-chain-fatty-acid---CoA ligase: FRC0190_00384, FRC0190_00385, FRC0190_01750.
  Primary alcohol <=> Aldehyde. Primary alcohol + NAD+ <=> Aldehyde + NADH + H+ (R00623, EC 1.1.1.1). Catalysed by alcohol dehydrogenase, propanol-preferring: FRC0190_02148.
  Oxidized rubredoxin => Reduced rubredoxin. 2 Reduced rubredoxin + NAD+ + H+ <=> 2 Oxidized rubredoxin + NADH (R02000, EC 1.18.1.3). Catalysed by 3-phenylpropionate/trans-cinnamate dioxygenase ferredoxin reductase component: FRC0190_02111.

[Modules complete in this genome]
  beta-Oxidation, acyl-CoA synthesis (M00086)
